A KEGG organism pathway
Organism: Bermanella marisrubri (Prokaryotes > Bacteria > other Gammaproteobacteria > Bermanella)
The steps and any description are KEGG's general ones. This genome's genes are matched to them by orthology.
Only part of this genome's gene assignments is listed here.

## Genes
  petA (HF888_04210): ubiquinol-cytochrome c reductase iron-sulfur subunit [K00411; EC 7.1.1.8]

The pathway described above: Efferocytosis - Bermanella marisrubri
KEGG pathway bmar04148
Class: Cellular Processes > Transport and catabolism
